A KEGG organism pathway
Organism: Parageobacillus toebii NBRC 107807 (Prokaryotes > Bacteria > Bacilli > Parageobacillus)
Genes are placed on KEGG's reference pathway by orthology. The organism may not use every step.

[Reaction sequence 1]
1) Propanoyl-CoA => (S)-Methylmalonyl-CoA. ATP + Propanoyl-CoA + HCO3- <=> ADP + Orthophosphate + (S)-Methylmalonyl-CoA (R01859, EC 6.4.1.3). Catalysed by propionyl-CoA carboxylase beta subunit: DER53_16250.
2) (S)-Methylmalonyl-CoA <=> (R)-Methylmalonyl-CoA. (R)-Methylmalonyl-CoA <=> (S)-Methylmalonyl-CoA (R02765, EC 5.1.99.1). Catalysed by methylmalonyl-CoA/ethylmalonyl-CoA epimerase: mce (DER53_16255).
3) (R)-Methylmalonyl-CoA <=> Succinyl-CoA (R00833, EC 5.4.99.2). Catalysed by methylmalonyl-CoA mutase: scpA (DER53_16300), DER53_16305.

[Further reactions]
Propanoyl-CoA <=> Propenoyl-CoA. Electron-transferring flavoprotein + Propanoyl-CoA <=> Reduced electron-transferring flavoprotein + Propenoyl-CoA (R04432, EC 1.3.8.1). Catalysed by butyryl-CoA dehydrogenase: DER53_04220.
Propenoyl-CoA <=> 3-Hydroxypropionyl-CoA. 3-Hydroxypropionyl-CoA <=> Propenoyl-CoA + H2O (R03045, EC 4.2.1.17). Catalysed by enoyl-CoA hydratase: DER53_14795.
3-Oxopropanoate => Acetyl-CoA. 3-Oxopropanoate + CoA + NAD+ <=> Acetyl-CoA + CO2 + NADH + H+ (R00705, EC 1.2.1.18, 1.2.1.27). Catalysed by malonate-semialdehyde dehydrogenase (acetylating) / methylmalonate-semialdehyde dehydrogenase: DER53_15235.
3-Oxopropanoate => Acetyl-CoA. 3-Oxopropanoate + CoA + NADP+ <=> Acetyl-CoA + CO2 + NADPH + H+ (R00706, EC 1.2.1.18). Catalysed by malonate-semialdehyde dehydrogenase (acetylating) / methylmalonate-semialdehyde dehydrogenase: DER53_15235.
Oxaloacetate + Propanoyl-CoA <=> 2-Methylcitrate. 2-Methylcitrate + CoA <=> Propanoyl-CoA + Oxaloacetate + H2O (R00931, EC 2.3.3.5). Catalysed by 2-methylcitrate synthase: citZ (DER53_01235).
Propanoyl-CoA <=> Propionyladenylate. Propionyladenylate + CoA <=> AMP + Propanoyl-CoA (R00926, EC 6.2.1.1). Catalysed by acetyl-CoA synthetase: DER53_01360, DER53_01410, acsA (DER53_01465).
Propionyladenylate <=> Propanoate. ATP + Propanoate <=> Diphosphate + Propionyladenylate (R01354, EC 6.2.1.1). Catalysed by acetyl-CoA synthetase: DER53_01360, DER53_01410, acsA.
Propanoyl phosphate <=> Propanoyl-CoA. Propanoyl-CoA + Orthophosphate <=> Propanoyl phosphate + CoA (R00921, EC 2.3.1.8). Catalysed by phosphate acetyltransferase: pta (DER53_04325).
2-Oxobutanoate <=> Propanoyl-CoA. 2-Oxobutanoate + CoA <=> Propanoyl-CoA + Formate (R06987, EC 2.3.1.54). Catalysed by formate C-acetyltransferase: pflB (DER53_04435).
Thiamin diphosphate + 2-Oxobutanoate => 2-(alpha-Hydroxypropyl)thiamine diphosphate. 2-Oxobutanoate + Thiamin diphosphate <=> 2-(alpha-Hydroxypropyl)thiamine diphosphate + CO2 (R10996, EC 1.2.4.4). Catalysed by 2-oxoisovalerate dehydrogenase E1 component subunit alpha: pdhA (DER53_14725), DER53_16320; 2-oxoisovalerate dehydrogenase E1 component subunit beta: DER53_16315, DER53_14720.
2-(alpha-Hydroxypropyl)thiamine diphosphate + Enzyme N6-(lipoyl)lysine <=> Enzyme N6-(S-propyldihydrolipoyl)lysine + Thiamin diphosphate (R10997, EC 1.2.4.4). Catalysed by 2-oxoisovalerate dehydrogenase E1 component subunit alpha: pdhA, DER53_16320; 2-oxoisovalerate dehydrogenase E1 component subunit beta: DER53_16315, DER53_14720.
Enzyme N6-(S-propyldihydrolipoyl)lysine => Enzyme N6-(dihydrolipoyl)lysine + Propanoyl-CoA. Propanoyl-CoA + Enzyme N6-(dihydrolipoyl)lysine <=> CoA + Enzyme N6-(S-propyldihydrolipoyl)lysine (R10998, EC 2.3.1.168). Catalysed by 2-oxoisovalerate dehydrogenase E2 component (dihydrolipoyl transacylase): DER53_16310, DER53_14715.
Enzyme N6-(dihydrolipoyl)lysine => Enzyme N6-(lipoyl)lysine. Enzyme N6-(dihydrolipoyl)lysine + NAD+ <=> Enzyme N6-(lipoyl)lysine + NADH + H+ (R07618, EC 1.8.1.4). Catalysed by dihydrolipoyl dehydrogenase: lpdA (DER53_14710), lpdA (DER53_16325), lpdA (DER53_09355).
Propanoate <=> Propanoyl phosphate. ATP + Propanoate <=> ADP + Propanoyl phosphate (R01353, EC 2.7.2.1). Catalysed by acetate kinase: DER53_01370.
Propenoyl-CoA => Propanoyl-CoA. Propanoyl-CoA + NADP+ <=> Propenoyl-CoA + NADPH + H+ (R00919, EC 1.3.1.-). Catalysed by acrylyl-CoA reductase (NADPH): DER53_11190.
Acetyl-CoA => Malonyl-CoA. ATP + Acetyl-CoA + HCO3- <=> ADP + Orthophosphate + Malonyl-CoA (R00742, EC 6.4.1.2). Catalysed by acetyl-CoA carboxylase, biotin carboxylase subunit: accC (DER53_13640), accC (DER53_16425); acetyl-CoA carboxylase carboxyl transferase subunit alpha: accA (DER53_01270); acetyl-CoA carboxylase carboxyl transferase subunit beta: DER53_01275; acetyl-CoA carboxylase biotin carboxyl carrier protein: DER53_13635, accB (DER53_16430).
(S)-Methylmalonate semialdehyde => Propanoyl-CoA. (S)-Methylmalonate semialdehyde + CoA + NAD+ <=> Propanoyl-CoA + CO2 + NADH + H+ (R00935, EC 1.2.1.27). Catalysed by malonate-semialdehyde dehydrogenase (acetylating) / methylmalonate-semialdehyde dehydrogenase: DER53_15235.
Succinate <=> Succinyl-CoA. ATP + Succinate + CoA <=> ADP + Orthophosphate + Succinyl-CoA (R00405, EC 6.2.1.5). Catalysed by succinyl-CoA synthetase alpha subunit: sucD (DER53_10070); succinyl-CoA synthetase beta subunit: sucC (DER53_10065).
2-Hydroxybutanoic acid <=> 2-Oxobutanoate. 2-Hydroxybutanoic acid + NAD+ <=> 2-Oxobutanoate + NADH + H+ (R01000, EC 1.1.1.27). Catalysed by L-lactate dehydrogenase: DER53_07020.
Glycerone phosphate => Methylglyoxal. Glycerone phosphate <=> Methylglyoxal + Orthophosphate (R01016, EC 4.2.3.3). Catalysed by methylglyoxal synthase: mgsA (DER53_15455).
(S)-Lactaldehyde <=> Methylglyoxal. (S)-Lactaldehyde + NADP+ <=> Methylglyoxal + NADPH + H+ (R02260, EC 1.1.1.283). Catalysed by methylglyoxal/glyoxal reductase: DER53_07280.

[Compounds on the reference map, across all species]
Acetyl-CoA; Succinate; Thiamin diphosphate; Malonyl-CoA; Succinyl-CoA; beta-Alanine; Propanoyl-CoA; 2-Oxobutanoate; Glycerone phosphate; Propanoate; (S)-Lactate; 3-Oxopropanoate; (S)-Lactaldehyde; Propanal; Acrylic acid; Methylglyoxal; Propane-1,2-diol; (S)-Methylmalonyl-CoA; Propynoate; Lactoyl-CoA; Propenoyl-CoA; 3-Hydroxypropanoate; (R)-Methylmalonyl-CoA; Methylmalonate; 2-Methylcitrate; beta-Alanyl-CoA; Propanoyl phosphate; (Z)-But-2-ene-1,2,3-tricarboxylate; (2S,3R)-3-Hydroxybutane-1,2,3-tricarboxylate; Hydroxyacetone; 3-Hydroxypropionyl-CoA; Propane-1-ol; Propionyladenylate; 2-Hydroxybutanoic acid; 3-Oxopropionyl-CoA; (S)-Methylmalonate semialdehyde; Enzyme N6-(lipoyl)lysine; Enzyme N6-(dihydrolipoyl)lysine; 2-(alpha-Hydroxypropyl)thiamine diphosphate; Enzyme N6-(S-propyldihydrolipoyl)lysine; 2-Methyl-trans-aconitate

Name of this pathway: Propanoate metabolism - Parageobacillus toebii NBRC 107807
KEGG pathway ptb00640
Class: Metabolism > Carbohydrate metabolism

[Related pathways]
Glycolysis / Gluconeogenesis; Citrate cycle (TCA cycle); Glycine, serine and threonine metabolism; Cysteine and methionine metabolism; Valine, leucine and isoleucine degradation; beta-Alanine metabolism; Pyruvate metabolism; C5-Branched dibasic acid metabolism; Pantothenate and CoA biosynthesis
